Mannose type O-glycan biosynthesis - Cellulomonas gilvus
KEGG pathway cga00515
Organism: Cellulomonas gilvus (Prokaryotes > Bacteria > Actinomycetota > Cellulomonas)
The steps and any description are KEGG's general ones. This genome's genes are matched to them by orthology.
Only part of this genome's gene assignments is listed here.
Class: Metabolism > Glycan biosynthesis and metabolism

Biosynthesis of mammalian O-mannosyl glycans is initiated by the transfer of mannose from mannose-P-Dol to serine or threonine residue, followed by extensions with N-acetylglucosamine (GlcNAc) and galactose (Gal) to generate core M1, M2 and M3 glycans. Core M1 and M2 glycans can then be further attached by fucose residues, sialic acid terminals and sulfatded glucuroinc acid terminals. Core M3 glycan is involved in the synthesis of alpha-dystroglycan, a heavily glycosylated protein found in muscle and brain tissues. Core M3 glycan contains a tandem repeat of ribitol 5-phosphate (Rbo5P) and -alpha3-GlcA-beta3-Xyl- repeating structures. Defects of genes encoding core glycans and modified core M3 glycans are associated with various congenital diseases, such as muscular dystrophies caused by reduced O-mannosylation of alpha-dystroglycan in skeletal muscles.

Reactions:
  Dolichyl phosphate D-mannose + [Protein]-L-serine => (Man)1 (Ser/Thr)1. Dolichyl phosphate D-mannose + [Protein]-L-serine <=> Dolichyl phosphate + G13027 (R07620, EC 2.4.1.109). Catalysed by dolichyl-phosphate-mannose-protein mannosyltransferase: Celgi_0573.
